One subsystem of EMBL GEMs Desulfohalobium retbaense DSM 5692, a genome-scale metabolic model of Desulfohalobium retbaense DSM 5692: 99 reactions and 70 genes.
The model file names no subsystems; reactions are grouped by the subsystem or pathway that their identifiers have in BiGG, VMH, KEGG or MetaCyc, so a group may be only a fragment of its pathway.

1. 4-aminobenzoate synthase, EC 4.1.3.38
   4-amino-4-deoxychorismate => 4-Aminobenzoate + H+ + Pyruvate  (cytosol)
   Genes: WP_015751568.1

2. Dihydropteroate synthase, EC 2.5.1.15
   4-Aminobenzoate + 6-hydroxymethyl-dihydropterin pyrophosphate => Dihydropteroate + Diphosphate  (cytosol)
   Genes: WP_015752153.1

3. Dihydrofolate synthase, EC 6.3.2.17
   ATP + Dihydropteroate + L-Glutamate => ADP + 7,8-Dihydrofolate + H+ + Phosphate  (cytosol)
   Genes: WP_015751209.1 or WP_015752153.1

4. Dihydrofolate reductase, EC 1.5.1.3
   7,8-Dihydrofolate + H+ + NADPH <=> NADP+ + 5,6,7,8-Tetrahydrofolate  (cytosol)

5. 1-deoxy-D-xylulose 5-phosphate synthase, EC 2.2.1.7
   Glyceraldehyde 3-phosphate + H+ + Pyruvate => CO2 + 1-deoxy-D-xylulose 5-phosphate  (cytosol)
   Genes: WP_015752185.1

6. 1-deoxy-D-xylulose reductoisomerase, EC 1.1.1.267
   1-deoxy-D-xylulose 5-phosphate + H+ + NADPH => 2-C-methyl-D-erythritol 4-phosphate + NADP+  (cytosol)
   Genes: WP_015752374.1

7. 2-C-methyl-D-erythritol 4-phosphate cytidylyltransferase, EC 2.7.7.60
   2-C-methyl-D-erythritol 4-phosphate + CTP + H+ => 4-(cytidine 5'-diphospho)-2-C-methyl-D-erythritol + Diphosphate  (cytosol)
   Genes: WP_015750993.1

8. 4-(cytidine 5'-diphospho)-2-C-methyl-D-erythritol kinase, EC 2.7.1.148
   4-(cytidine 5'-diphospho)-2-C-methyl-D-erythritol + ATP => 2-phospho-4-(cytidine 5'-diphospho)-2-C-methyl-D-erythritol + ADP + H+  (cytosol)
   Genes: WP_015751287.1

9. 2-C-methyl-D-erythritol 2,4-cyclodiphosphate synthase, EC 4.6.1.12
   2-phospho-4-(cytidine 5'-diphospho)-2-C-methyl-D-erythritol => 2-C-methyl-D-erythritol 2,4-cyclodiphosphate + CMP  (cytosol)
   Genes: WP_015750993.1

10. 2C-methyl-D-erythritol 2,4 cyclodiphosphate dehydratase
   2-C-methyl-D-erythritol 2,4-cyclodiphosphate + NADH => 1-hydroxy-2-methyl-2-(E)-butenyl 4-diphosphate + H2O + NAD+  (cytosol)
   Genes: WP_015752191.1

11. 1-hydroxy-2-methyl-2-(E)-butenyl 4-diphosphate reductase (dmpp), EC 1.17.1.2
   H+ + 1-hydroxy-2-methyl-2-(E)-butenyl 4-diphosphate + NADH => Dimethylallyl diphosphate + H2O + NAD+  (cytosol)
   Genes: WP_015750608.1 or WP_015751517.1

12. Dimethylallyltranstransferase, EC 2.5.1.1
   Dimethylallyl diphosphate + Isopentenyl diphosphate => Geranyl diphosphate + Diphosphate  (cytosol)
   Genes: WP_015752186.1 or WP_015752828.1

13. Geranyltranstransferase, EC 2.5.1.10
   Geranyl diphosphate + Isopentenyl diphosphate => Farnesyl diphosphate + Diphosphate  (cytosol)
   Genes: WP_015752186.1 or WP_015752828.1

14. Octaprenyl pyrophosphate synthase, EC 2.5.1.90
   Farnesyl diphosphate + 5 Isopentenyl diphosphate => All-trans-Octaprenyl diphosphate + 5 Diphosphate  (cytosol)
   Genes: WP_015752828.1

15. 1,4-dihydroxy-2-naphthoate octaprenyltransferase
   1,4-Dihydroxy-2-naphthoate + All-trans-Octaprenyl diphosphate => 2-Demethylmenaquinone 8 + CO2 + H+ + Diphosphate  (cytosol)

16. S-adenosylmethione:2-demethylmenaquinone methyltransferase
   2-Demethylmenaquinone 8 + S-Adenosyl-L-methionine => S-Adenosyl-L-homocysteine + H+ + Menaquinone 8  (cytosol)
   Genes: WP_015751397.1

17. L-aspartate oxidase
   L-Aspartate + Menaquinone 8 => H+ + Iminoaspartate + Menaquinol 8  (cytosol)
   Genes: WP_015751808.1

18. Quinolinate synthase, EC 2.5.1.72
   Dihydroxyacetone phosphate + Iminoaspartate => 2 H2O + Phosphate + Quinolinate  (cytosol)
   Genes: WP_015751807.1

19. Nicotinate-nucleotide diphosphorylase (carboxylating), EC 2.4.2.19
   2 H+ + 5-Phospho-alpha-D-ribose 1-diphosphate + Quinolinate => CO2 + Nicotinate D-ribonucleotide + Diphosphate  (cytosol)
   Genes: WP_015751806.1

20. Undecaprenyl diphosphate synthase, EC 2.5.1, 2.5.1.31, 2.5.1.
   Farnesyl diphosphate + 8 Isopentenyl diphosphate => 8 Diphosphate + Undecaprenyl diphosphate  (cytosol)
   Genes: WP_015752372.1

21. Isopentenyl-diphosphate D-isomerase, EC 5.3.3.2
   Isopentenyl diphosphate <=> Dimethylallyl diphosphate  (cytosol)
   Genes: WP_015751981.1

22. 1-hydroxy-2-methyl-2-(E)-butenyl 4-diphosphate reductase (ipdp), EC 1.17.1.2
   H+ + 1-hydroxy-2-methyl-2-(E)-butenyl 4-diphosphate + NADH => H2O + Isopentenyl diphosphate + NAD+  (cytosol)
   Genes: WP_015750608.1 or WP_015751517.1

23. Pyridoxine 5'-phosphate synthase
   1-deoxy-D-xylulose 5-phosphate + NAD+ + O-Phospho-4-hydroxy-L-threonine => CO2 + H+ + 2 H2O + NADH + Pyridoxine 5'-phosphate + Phosphate  (cytosol)
   Genes: WP_015751265.1 and WP_015752127.1

24. Pyridoxine 5'-phosphate oxidase, EC 1.4.3.5
   O2 + Pyridoxine 5'-phosphate => Hydrogen peroxide + Pyridoxal 5'-phosphate  (cytosol)

25. Thiazole phosphate synthesis
   ATP + L-Cysteine + 1-deoxy-D-xylulose 5-phosphate + L-Tyrosine => 4-Methyl-5-(2-phosphoethyl)-thiazole + L-Alanine + AMP + CO2 + H+ + H2O + Diphosphate + 4-Hydroxy-benzyl alcohol  (cytosol)
   Genes: WP_015751176.1 or WP_041281880.1

26. Thiamine-phosphate diphosphorylase, EC 2.5.1.3
   2-Methyl-4-amino-5-hydroxymethylpyrimidine diphosphate + 4-Methyl-5-(2-phosphoethyl)-thiazole + H+ => Diphosphate + Thiamin monophosphate  (cytosol)
   Genes: WP_015751180.1 or WP_015752528.1 or WP_015752719.1

27. Thiamine-phosphate kinase, EC 2.7.4.16
   ATP + Thiamin monophosphate => ADP + Thiamine diphosphate  (cytosol)
   Genes: WP_015752432.1

28. Thiazole phosphate synthesis
   ATP + Dehydroglycine + 1-deoxy-D-xylulose 5-phosphate + H+ + IscS with bound sulfur + NADPH => 4-Methyl-5-(2-phosphoethyl)-thiazole + AMP + CO2 + 2 H2O + IscS sulfur acceptor protein + NADP+ + Diphosphate  (cytosol)

29. ISC Cysteine desulfuration
   L-Cysteine + IscS sulfur acceptor protein => L-Alanine + IscS with bound sulfur  (cytosol)
   Genes: WP_015750561.1

30. ISC [2Fe-2S] regeneration
   [2Fe-1S] desulfurated iron-sulfur cluster + IscS with bound sulfur + IscU scaffold protein => 4 H+ + IscS sulfur acceptor protein + IscU with bound [2Fe-2S] cluster  (cytosol)
   Genes: WP_015750561.1 and WP_015750562.1

31. ISC [2Fe-2S] Synthesis II
   FADH2 + 2 Fe2+ + 2 IscS with bound sulfur + IscU with bound [2Fe-2S] cluster => FAD + 6 H+ + 2 IscS sulfur acceptor protein + IscU with two bound [2Fe-2S] clusters  (cytosol)
   Genes: WP_015750561.1 and WP_015750562.1

32. ISC [4Fe-4S] Reduction
   FADH2 + 2 H+ + IscU with two bound [2Fe-2S] clusters => FAD + IscU with bound [4Fe-4S] cluster  (cytosol)
   Genes: WP_015750561.1 and WP_015750562.1

33. ISC [4Fe-4S] Transfer
   4 H+ + IscU with bound [4Fe-4S] cluster => [4Fe-4S] iron-sulfur cluster + IscU scaffold protein  (cytosol)
   Genes: WP_015750561.1 and WP_015750562.1

34. Lipoate synthase
   [4Fe-4S] iron-sulfur cluster + 2 S-Adenosyl-L-methionine + H+ + NAD+ + Octanoate (protein bound) => [2Fe-2S] iron-sulfur cluster + 2 5'-Deoxyadenosine + 2 Fe2+ + Lipoate (protein bound) + 2 L-Methionine + NADH  (cytosol)

35. Biotin synthase
   [2Fe-2S] iron-sulfur cluster + S-Adenosyl-L-methionine + Dethiobiotin => [2Fe-1S] desulfurated iron-sulfur cluster + Biotin + 5'-Deoxyadenosine + H+ + L-Methionine  (cytosol)
   Genes: WP_015751487.1

36. Biotin synthase, EC 2.8.1.6
   Dethiobiotin + 2 Sulfur <=> Biotin + Hydrogen sulfide  (cytosol)

37. 5'-deoxyadenosine nuclosidase
   5'-Deoxyadenosine + H2O => 5'-deoxyribose + Adenine  (cytosol)

38. Sirohydrochlorin ferrochelatase, EC 4.99.1.4
   Fe2+ + Sirohydrochlorin => 3 H+ + Siroheme  (cytosol)
   Genes: WP_015751897.1

39. ISC [2Fe-2S] Transfer
   4 H+ + IscU with bound [2Fe-2S] cluster => [2Fe-2S] iron-sulfur cluster + IscU scaffold protein  (cytosol)
   Genes: WP_015750561.1 and WP_015750562.1

40. MoaD sulfuration (nadh, assumed)
   IscS with bound sulfur + MoaD Protein with bound AMP + NADH => AMP + IscS sulfur acceptor protein + MoaD Protein with thiocarboxylate + NAD+  (cytosol)
   Genes: WP_015750561.1 and WP_015750634.1

41. Molybdopterin synthase
   Cyclic pyranopterin monophosphate + Cu2+ + 2 MoaD Protein with thiocarboxylate => 5 H+ + 2 MoaD Protein with carboxylate + Molybdopterin  (cytosol)

42. Molybdopterin synthase sulfurylase
   ATP + H+ + MoaD Protein with carboxylate => MoaD Protein with bound AMP + Diphosphate  (cytosol)
   Genes: WP_015752518.1

43. Molybdopterin adenylyltransferase, EC 2.7.7.75
   ATP + H+ + Molybdopterin => Adenylated molybdopterin + Diphosphate  (cytosol)
   Genes: WP_015750644.1

44. Bis-molybdenum cofactor synthase
   Molybdenum cofactor + Adenylated molybdopterin => AMP + Bis-molybdenum cofactor + Cu2+  (cytosol)
   Genes: WP_012813862.1

45. Bis-molybdopterin guanine dinucleotide synthase (single GDP)
   Bis-molybdenum cofactor + GTP + H+ => Bis-molybdopterin mono-guanine dinucleotide + Diphosphate  (cytosol)
   Genes: WP_015750739.1 or WP_015752826.1

46. Bis-molybdopterin guanine dinucleotide synthase
   Bis-molybdopterin mono-guanine dinucleotide + GTP + H+ => Bis-molybdopterin guanine dinucleotide + Diphosphate  (cytosol)
   Genes: WP_015750739.1 or WP_015752826.1

47. Molybdenum cofactor synthase
   2 H+ + Molybdate + Adenylated molybdopterin => AMP + Cu2+ + H2O + Molybdenum cofactor  (cytosol)
   Genes: WP_012813862.1

48. S-adenosylmethione:2-demthylmenaquinole methyltransferase (menaquinone 8), EC 2.1.1.163
   2-Demethylmenaquinol 8 + S-Adenosyl-L-methionine => S-Adenosyl-L-homocysteine + H+ + Menaquinol 8  (cytosol)
   Genes: WP_015751397.1 or WP_015752833.1

49. Aspartate 1-decarboxylase, EC 4.1.1.15
   L-Aspartate + H+ => Beta-Alanine + CO2  (cytosol)
   Genes: WP_015751452.1

50. Pantothenate synthase, EC 6.3.2.1
   Beta-Alanine + ATP + (R)-Pantoate => AMP + H+ + (R)-Pantothenate + Diphosphate  (cytosol)
   Genes: WP_015751451.1

51. Pantothenate kinase, EC 2.7.1.33
   ATP + (R)-Pantothenate => D-4'-Phosphopantothenate + ADP + H+  (cytosol)
   Genes: WP_015750907.1

52. Phosphopantothenate-cysteine ligase, EC 6.3.2.5
   D-4'-Phosphopantothenate + CTP + L-Cysteine => N-((R)-4-Phosphopantothenoyl)-L-cysteine + CMP + H+ + Diphosphate  (cytosol)
   Genes: WP_015752913.1

53. Phosphopantothenoylcysteine decarboxylase, EC 4.1.1.36
   N-((R)-4-Phosphopantothenoyl)-L-cysteine + H+ => CO2 + Pantetheine 4'-phosphate  (cytosol)
   Genes: WP_015752913.1

54. Pantetheine-phosphate adenylyltransferase, EC 2.7.7.3
   ATP + H+ + Pantetheine 4'-phosphate => Dephospho-CoA + Diphosphate  (cytosol)
   Genes: WP_015752102.1

55. Dephospho-CoA kinase, EC 2.7.1.24
   ATP + Dephospho-CoA => ADP + CoA + H+  (cytosol)

56. L-aspartate oxidase
   L-Aspartate + Ubiquinone-8 => H+ + Iminoaspartate + Ubiquinol-8  (cytosol)
   Genes: WP_015751808.1

57. L-aspartate oxidase, EC 1.5.99
   L-Aspartate + Fumarate => H+ + Iminoaspartate + Succinate  (cytosol)
   Genes: WP_015751808.1

58. L-aspartate oxidase, EC 1.4.3.16
   L-Aspartate + O2 => H+ + Hydrogen peroxide + Iminoaspartate  (cytosol)
   Genes: WP_015751808.1

59. Cyclic pyranopterin monophosphate synthase, EC 4.1.99.18
   GTP + H2O => Cyclic pyranopterin monophosphate + Diphosphate  (cytosol)
   Genes: WP_015751522.1 and WP_015752382.1

60. 3,4-Dihydroxy-2-butanone-4-phosphate synthase, EC 4.1.99.12
   D-Ribulose 5-phosphate => 3,4-dihydroxy-2-butanone 4-phosphate + Formate + H+  (cytosol)
   Genes: WP_015751856.1

61. Riboflavin synthase, EC 2.5.1.78
   4-(1-D-Ribitylamino)-5-aminouracil + 3,4-dihydroxy-2-butanone 4-phosphate => 6,7-Dimethyl-8-(1-D-ribityl)lumazine + 2 H2O + Phosphate  (cytosol)
   Genes: WP_015751857.1 or (WP_015751855.1 and WP_015751857.1)

62. Riboflavin synthase, EC 2.5.1.9
   2 6,7-Dimethyl-8-(1-D-ribityl)lumazine => 4-(1-D-Ribitylamino)-5-aminouracil + Riboflavin  (cytosol)
   Genes: WP_015751855.1 or (WP_015751855.1 and WP_015751857.1)

63. Riboflavin kinase, EC 2.7.1.26
   ATP + Riboflavin => ADP + FMN + H+  (cytosol)
   Genes: WP_015752867.1

64. FMN adenylyltransferase, EC 2.7.7.2
   ATP + FMN + H+ => FAD + Diphosphate  (cytosol)
   Genes: WP_015752867.1

65. Erythrose 4-phosphate dehydrogenase, EC 1.2.1.72
   D-Erythrose 4-phosphate + H2O + NAD+ <=> 4-Phospho-D-erythronate + 2 H+ + NADH  (cytosol)
   Genes: WP_015751831.1

66. Erythronate 4-phosphate (4per) dehydrogenase, EC 1.1.1.290
   4-Phospho-D-erythronate + NAD+ <=> H+ + NADH + 2-Oxo-3-hydroxy-4-phosphobutanoate  (cytosol)

67. O-Phospho-4-hydroxy-L-threonine:2-oxoglutarate aminotransferase, EC 2.6.1.52
   L-Glutamate + 2-Oxo-3-hydroxy-4-phosphobutanoate <=> 2-Oxoglutarate + O-Phospho-4-hydroxy-L-threonine  (cytosol)

68. GDP diphosphokinase, EC 2.7.6.5
   ATP + GDP => AMP + H+ + Guanosine 3',5'-bis(diphosphate)  (cytosol)
   Genes: WP_015751334.1

69. Guanosine-3',5'-bis(diphosphate) 3'-diphosphatase, EC 3.1.7.2
   H2O + Guanosine 3',5'-bis(diphosphate) => GDP + Diphosphate  (cytosol)
   Genes: WP_015752620.1

70. Glutathione oxidoreductase, EC 1.8.1.7
   Oxidized glutathione + H+ + NADPH <=> 2 Reduced glutathione + NADP+  (cytosol)
   Genes: WP_015751771.1

71. GTP cyclohydrolase I, EC 3.5.4.16
   GTP + H2O => 2-Amino-4-hydroxy-6-(erythro-1,2,3-trihydroxypropyl)dihydropteridine triphosphate + Formate + H+  (cytosol)
   Genes: WP_015750670.1

72. Dihydroneopterin triphosphate pyrophosphatase, EC 3.6.1.67
   2-Amino-4-hydroxy-6-(erythro-1,2,3-trihydroxypropyl)dihydropteridine triphosphate + H2O => Dihydroneopterin monophosphate + H+ + Diphosphate  (cytosol)
   Genes: WP_015751341.1 or WP_015751914.1

73. Dihydroneopterin monophosphate dephosphorylase, EC 3.6.1.-
   Dihydroneopterin monophosphate + H2O => Dihydroneopterin + Phosphate  (cytosol)
   Genes: WP_015751914.1

74. Dihydroneopterin aldolase reversible, EC 4.1.2.25
   Dihydroneopterin <=> 6-hydroxymethyl dihydropterin + Glycolaldehyde  (cytosol)
   Genes: WP_015751785.1

75. 6-hydroxymethyl-dihydropterin pyrophosphokinase, EC 2.7.6.3
   6-hydroxymethyl dihydropterin + ATP => 6-hydroxymethyl-dihydropterin pyrophosphate + AMP + H+  (cytosol)
   Genes: WP_015751783.1

76. GTP cyclohydrolase II (25drapp), EC 3.5.4.25
   GTP + 3 H2O => 2,5-Diamino-6-(ribosylamino)-4-(3H)-pyrimidinone 5'-phosphate + Formate + 2 H+ + Diphosphate  (cytosol)
   Genes: WP_015751856.1

77. Diaminohydroxyphosphoribosylaminopryrimidine deaminase (25drapp), EC 3.5.4.26
   2,5-Diamino-6-(ribosylamino)-4-(3H)-pyrimidinone 5'-phosphate + H+ + H2O => 5-Amino-6-(5'-phosphoribosylamino)uracil + Ammonium  (cytosol)
   Genes: WP_015751854.1

78. 5-amino-6-(5-phosphoribosylamino)uracil reductase, EC 1.1.1.193
   5-Amino-6-(5'-phosphoribosylamino)uracil + H+ + NADPH => 5-Amino-6-(5'-phosphoribitylamino)uracil + NADP+  (cytosol)
   Genes: WP_015751854.1

79. Pyrimidine phosphatase, EC 3.1.3.-
   5-Amino-6-(5'-phosphoribitylamino)uracil + H2O => 4-(1-D-Ribitylamino)-5-aminouracil + Phosphate  (cytosol)

80. GTP diphosphokinase, EC 2.7.6.5
   ATP + GTP => AMP + Guanosine 3'-diphosphate 5'-triphosphate + H+  (cytosol)
   Genes: WP_015751334.1

81. Guanosine 3'-diphosphate 5'-triphosphate 3'-diphosphatase, EC 3.1.7.2
   Guanosine 3'-diphosphate 5'-triphosphate + H2O => GTP + Diphosphate  (cytosol)
   Genes: WP_015752620.1

82. Hydroxymethylpyrimidine kinase (ATP), EC 2.7.1.49
   4-Amino-5-hydroxymethyl-2-methylpyrimidine + ATP => 4-Amino-2-methyl-5-phosphomethylpyrimidine + ADP + H+  (cytosol)
   Genes: WP_015752719.1

83. Phosphomethylpyrimidine kinase, EC 2.7.4.7
   4-Amino-2-methyl-5-phosphomethylpyrimidine + ATP => 2-Methyl-4-amino-5-hydroxymethylpyrimidine diphosphate + ADP  (cytosol)
   Genes: WP_015752719.1

84. 3-methyl-2-oxobutanoate hydroxymethyltransferase, EC 2.1.2.11
   3-Methyl-2-oxobutanoate + H2O + 5,10-Methylenetetrahydrofolate => 2-Dehydropantoate + 5,6,7,8-Tetrahydrofolate  (cytosol)
   Genes: WP_015751453.1

85. 2-dehydropantoate 2-reductase, EC 1.1.1.169
   2-Dehydropantoate + H+ + NADPH => NADP+ + (R)-Pantoate  (cytosol)
   Genes: WP_015752087.1

86. NAD diphosphatase, EC 3.6.1.9
   H2O + NAD+ => AMP + 2 H+ + NMN  (cytosol)
   Genes: WP_015751250.1

87. NAD kinase, EC 2.7.1.23
   ATP + NAD+ => ADP + H+ + NADP+  (cytosol)
   Genes: WP_083777087.1

88. NAD nucleosidase, EC 3.5.1.-
   H2O + NAD+ => ADPribose + H+ + Nicotinamide  (cytosol)

89. Nicotinamidase, EC 3.5.1.19
   H2O + Nicotinamide => Nicotinate + Ammonium  (cytosol)
   Genes: WP_015750724.1

90. Octanoate non-lipoylated apo domain ligase
   ATP + H+ + Octanoate (n-C8:0) => AMP + Octanoate (protein bound) + Diphosphate  (cytosol)
   Genes: WP_015751330.1

91. Tyrosine lyase, EC 4.1.99.19
   S-Adenosyl-L-methionine + NADPH + L-Tyrosine => P-Cresol + 5'-Deoxyadenosine + Dehydroglycine + H+ + L-Methionine + NADP+  (cytosol)
   Genes: WP_041281880.1

92. Glutamate-1-semialdehyde aminotransferase, EC 5.4.3.8
   L-Glutamate 1-semialdehyde <=> 5-Amino-4-oxopentanoate  (cytosol)
   Genes: WP_015752837.1

93. Porphobilinogen synthase, EC 4.2.1.24
   2 5-Amino-4-oxopentanoate => H+ + 2 H2O + Porphobilinogen  (cytosol)
   Genes: WP_015752381.1

94. Hydroxymethylbilane synthase, EC 4.3.1.8
   H2O + 4 Porphobilinogen => Hydroxymethylbilane + 4 Ammonium  (cytosol)
   Genes: WP_015751138.1

95. Uroporphyrinogen-III synthase, EC 4.2.1.75
   Hydroxymethylbilane => H2O + Uroporphyrinogen III  (cytosol)
   Genes: WP_015750713.1

96. Uroporphyrinogen methyltransferase, EC 2.1.1.107
   2 S-Adenosyl-L-methionine + Uroporphyrinogen III => 2 S-Adenosyl-L-homocysteine + Dihydrosirohydrochlorin + H+  (cytosol)
   Genes: WP_015750713.1 or WP_015751897.1

97. Sirohydrochlorin dehydrogenase (NAD), EC 1.3.1.76
   Dihydrosirohydrochlorin + NAD+ => H+ + NADH + Sirohydrochlorin  (cytosol)
   Genes: WP_015751897.1

98. Glutamyl-tRNA reductase, EC 1.2.1.70
   L-Glutamyl-tRNA(Glu) + H+ + NADPH => L-Glutamate 1-semialdehyde + NADP+ + TRNA (Glu)  (cytosol)
   Genes: WP_015751899.1

99. Glutamyl-tRNA synthetase, EC 6.1.1.24
   ATP + L-Glutamate + TRNA (Glu) => AMP + L-Glutamyl-tRNA(Glu) + Diphosphate  (cytosol)
   Genes: WP_015751843.1

Subsystem: Cofactor and Prosthetic Group Biosynthesis